Senior-Loken syndrome 5
Mus musculus, Rat Genome Database disease ontology annotations

A Senior-Loken syndrome that has material basis in homozygous or compound heterozygous mutation in the IQCB1 gene on chromosome 3q13.

Identifier: DOID:0061279
Synonyms: SLSN5
Parent terms: is a Senior-Loken syndrome
Evidence codes: ISO sequence orthology

Genes annotated directly (1):
- Iqcb1 (IQ calmodulin-binding motif containing 1): ISO from CTD; ISO from OMIM; ISO from ClinVar PMID:15723066; 1 more
